Protein homeostasis > ubiquitin-proteasome system > membrane-associated protein degradation > ER-associated protein degradation (ERAD) > delivery to proteasome > ubiquitin shuttling factor (DDI1)
Avicennia marina, MapMan bin assignment (PLAZA 5.0)

Identifier: 19.2.4.2.4.2
Parent bin: Protein homeostasis > ubiquitin-proteasome system > membrane-associated protein degradation > ER-associated protein degradation (ERAD) > delivery to proteasome

Genes assigned to this bin (1):
- MSTRG.7029
